Phosphatidylethanolamine biosynthesis in Burkholderia plantarii

Class: Phospholipid metabolism. Proteins placed by automatic annotation (unreviewed entries).

Sub-pathway: phosphatidylethanolamine from CDP-diacylglycerol
Step 2 of 2: phosphatidylserine decarboxylase (EC 4.1.1.65). Genes: psd (BGL_1c27860, A0A0B6RYN8)
  a 1,2-diacyl-sn-glycero-3-phospho-L-serine + H(+) = a 1,2-diacyl-sn-glycero-3-phosphoethanolamine + CO2 [RHEA:20828]
